A KEGG organism pathway
Organism: Croceiramulus getboli (Prokaryotes > Bacteria > Bacteroidota > Croceiramulus)
Genes are placed on KEGG's reference pathway by orthology. The organism may not use every step.
Only part of this genome's gene assignments is listed here.

## Reactions
D-erythro-1-(Imidazol-4-yl)glycerol 3-phosphate => 3-(Imidazol-4-yl)-2-oxopropyl phosphate. D-erythro-1-(Imidazol-4-yl)glycerol 3-phosphate <=> 3-(Imidazol-4-yl)-2-oxopropyl phosphate + H2O (R03457, EC 4.2.1.19). Catalysed by imidazoleglycerol-phosphate dehydratase / histidinol-phosphatase: hisB (P8624_11750).
3-(Imidazol-4-yl)-2-oxopropyl phosphate <=> L-Histidinol phosphate. L-Histidinol phosphate + 2-Oxoglutarate <=> 3-(Imidazol-4-yl)-2-oxopropyl phosphate + L-Glutamate (R03243, EC 2.6.1.9). Catalysed by histidinol-phosphate aminotransferase: hisC (P8624_11745).
L-Histidinol phosphate => L-Histidinol. L-Histidinol phosphate + H2O <=> L-Histidinol + Orthophosphate (R03013, EC 3.1.3.15). Catalysed by imidazoleglycerol-phosphate dehydratase / histidinol-phosphatase: hisB.

The pathway described above: Histidine metabolism - Croceiramulus getboli
KEGG pathway cget00340
Class: Metabolism > Amino acid metabolism
